MapMan bin: Coenzyme metabolism > coenzyme A biosynthesis > pantothenate biosynthesis > pantoate:beta-alanine ligase
Species: Asparagus officinalis
Database: MapMan bin assignment (PLAZA 5.0)
Identifier: 7.4.1.2
Parent bin: Coenzyme metabolism > coenzyme A biosynthesis > pantothenate biosynthesis

Genes assigned to this bin (1):
- evm.TU.AsparagusV1_04.613.V1.1
